# Cationic antimicrobial peptide (CAMP) resistance - Nocardia asteroides
KEGG pathway nad01503
Organism: Nocardia asteroides (Prokaryotes > Bacteria > Actinomycetota > Nocardia)
Derived from the reference map by orthology, which does not show that the pathway is active here.
Class: Human Diseases > Drug resistance: antimicrobial

Genes:
  lytC_1 (NCTC11293_00752): N-acetylmuramoyl-L-alanine amidase LytC precursor [K01448; EC 3.5.1.28]
  NCTC11293_03595: N-acetylmuramoyl-l-alanine amidase I [K01448; EC 3.5.1.28]
  lytC_2 (NCTC11293_05626): N-acetylmuramoyl-L-alanine amidase LytC precursor [K01448; EC 3.5.1.28]
  degP (NCTC11293_06048): Periplasmic serine endoprotease DegP precursor [K04771; EC 3.4.21.107]
  ppiA (NCTC11293_00778): Probable peptidyl-prolyl cis-trans isomerase A [K03767; EC 5.2.1.8]
  mprF (NCTC11293_06382): Phosphatidylglycerol lysyltransferase [K14205; EC 2.3.2.3]
